Organism: Acinetobacter gyllenbergii CIP 110306 = MTCC 11365. Proteins placed by automatic annotation (unreviewed entries).

Sub-pathway: AMP from IMP
Step 1 of 2: adenylosuccinate synthase (EC 6.3.4.4). Genes: purA (F957_01657, A0A829HL26)
  IMP + L-aspartate + GTP = N(6)-(1,2-dicarboxyethyl)-AMP + GDP + phosphate + 2 H(+) [RHEA:15753]
Step 2 of 2: adenylosuccinate lyase (EC 4.3.2.2). Genes: F957_03489 (A0A829HDV2)
  (2S)-2-[5-amino-1-(5-phospho-beta-D-ribosyl)imidazole-4-carboxamido]succinate = 5-amino-1-(5-phospho-beta-D-ribosyl)imidazole-4-carboxamide + fumarate [RHEA:23920]
  N(6)-(1,2-dicarboxyethyl)-AMP = fumarate + AMP [RHEA:16853]

Pathway: AMP biosynthesis via de novo pathway (purine metabolism) in Acinetobacter gyllenbergii CIP 110306 = MTCC 11365.
